Organism: Elaeis guineensis
Source: MapMan bin assignment (PLAZA 5.0)

Plastid (41):
p5.00_sc00001_p0245, p5.00_sc00001_p0337, p5.00_sc00001_p0760, p5.00_sc00001_p0804, p5.00_sc00001_p0874, p5.00_sc00007_p0064, p5.00_sc00007_p0139, p5.00_sc00012_p0058, p5.00_sc00013_p0040, p5.00_sc00013_p0082, p5.00_sc00014_p0251, p5.00_sc00017_p0089, p5.00_sc00017_p0168, p5.00_sc00020_p0194, p5.00_sc00022_p0101, p5.00_sc00026_p0082, p5.00_sc00030_p0041, p5.00_sc00031_p0115, p5.00_sc00045_p0122, p5.00_sc00050_p0071, p5.00_sc00065_p0061, p5.00_sc00065_p0074, p5.00_sc00072_p0057, p5.00_sc00096_p0071, p5.00_sc00097_p0008,
p5.00_sc00103_p0070, p5.00_sc00118_p0025, p5.00_sc00122_p0047, p5.00_sc00126_p0066, p5.00_sc00127_p0048, p5.00_sc00182_p0089, p5.00_sc00196_p0006, p5.00_sc00197_p0046, p5.00_sc00215_p0010, p5.00_sc00227_p0040, p5.00_sc00266_p0001, p5.00_sc00292_p0001, p5.00_sc00375_p0004, p5.00_sc00375_p0005, p5.00_sc00424_p0004, p5.00_sc00558_p0001

Mitochondrion and peroxisome (12):
p5.00_sc00002_p0363, p5.00_sc09904_p0001, p5.00_sc00078_p0022, p5.00_sc00007_p0245, p5.00_sc00002_p0229, p5.00_sc00022_p0049, p5.00_sc00269_p0012, p5.00_sc00024_p0011, p5.00_sc00032_p0059, p5.00_sc00091_p0038, p5.00_sc00012_p0080, p5.00_sc00269_p0013

MapMan bin: Cell cycle organisation > organelle division
Identifier: 13.6
Parent bin: Cell cycle organisation
Child terms with annotated genes: Cell cycle organisation > organelle division > plastid division (41); Cell cycle organisation > organelle division > mitochondrion and peroxisome division (12)
